EMBL GEMs Rheinheimera baltica DSM 14885: Glycolysis / Gluconeogenesis
Organism: Rheinheimera baltica DSM 14885
22 reactions and 26 genes.
The model file names no subsystems; reactions are grouped by the subsystem or pathway that their identifiers have in BiGG, VMH, KEGG or MetaCyc, so a group may be only a fragment of its pathway.

1. Alcohol dehydrogenase (ethanol, NADP) (ALCD2y), EC 1.1.1.1, 1.1.1.184, 1.1.1.2
   Ethanol + Nicotinamide adenine dinucleotide phosphate ⇌ Acetaldehyde + H+ + Nicotinamide adenine dinucleotide phosphate - reduced  (cytosol)
   Genes: WP_027670908.1

2. Enolase (ENO), EC 4.2.1.11
   D-Glycerate 2-phosphate ⇌ H2O + Phosphoenolpyruvate  (cytosol)
   Genes: WP_027670475.1

3. Pyruvate kinase (PYK), EC 2.7.1.40
   ADP + H+ + Phosphoenolpyruvate → ATP + Pyruvate  (cytosol)
   Genes: WP_027670107.1 or WP_027670183.1

4. Pyruvate dehydrogenase (PDH), EC 2.3.1.12
   Coenzyme A + Nicotinamide adenine dinucleotide + Pyruvate → Acetyl-CoA + CO2 + Nicotinamide adenine dinucleotide - reduced  (cytosol)
   Genes: WP_027670856.1 and WP_027670857.1 and WP_027670858.1

5. Phosphoenolpyruvate synthase (PPS), EC 2.7.9.2
   ATP + H2O + Pyruvate → AMP + 2 H+ + Phosphoenolpyruvate + Phosphate  (cytosol)
   Genes: WP_027672917.1

6. Hexokinase (D-glucose:ATP) (HEX1), EC 2.7.1.2
   ATP + D-Glucose → ADP + D-Glucose 6-phosphate + H+  (cytosol)
   Genes: WP_027670102.1

7. Glucose-6-phosphate isomerase (PGI), EC 5.3.1.9
   D-Glucose 6-phosphate ⇌ D-Fructose 6-phosphate  (cytosol)
   Genes: WP_027671950.1

8. Fructose 6-phosphate aldolase (F6PA), EC 4.1.2
   D-Fructose 6-phosphate ⇌ Dihydroxyacetone + Glyceraldehyde 3-phosphate  (cytosol)

9. Fructose-bisphosphate aldolase (FBA), EC 4.1.2.13
   D-Fructose 1,6-bisphosphate ⇌ Dihydroxyacetone phosphate + Glyceraldehyde 3-phosphate  (cytosol)
   Genes: WP_027671764.1

10. Triose-phosphate isomerase (TPI), EC 5.3.1.1
   Dihydroxyacetone phosphate ⇌ Glyceraldehyde 3-phosphate  (cytosol)
   Genes: WP_027669732.1

11. Glyceraldehyde-3-phosphate dehydrogenase (GAPD), EC 1.2.1.59
   Glyceraldehyde 3-phosphate + Nicotinamide adenine dinucleotide + Phosphate ⇌ 3-Phospho-D-glyceroyl phosphate + H+ + Nicotinamide adenine dinucleotide - reduced  (cytosol)
   Genes: WP_027670359.1 or WP_027670646.1 or WP_027670665.1

12. Glyceraldehyde-3-phosphate dehydrogenase (NAD(P)+) (phosphorylating) (GAPDi_nadp), EC 1.2.1.59
   3-Phospho-D-glyceroyl phosphate + H+ + Nicotinamide adenine dinucleotide phosphate - reduced → Glyceraldehyde 3-phosphate + Nicotinamide adenine dinucleotide phosphate + Phosphate  (cytosol)
   Genes: WP_027670359.1

13. Phosphoglycerate kinase (PGK), EC 2.7.2.3
   3-Phospho-D-glycerate + ATP ⇌ 3-Phospho-D-glyceroyl phosphate + ADP  (cytosol)
   Genes: WP_027671765.1

14. Phosphofructokinase (PFK), EC 2.7.1.11
   ATP + D-Fructose 6-phosphate → ADP + D-Fructose 1,6-bisphosphate + H+  (cytosol)
   Genes: WP_037055812.1

15. Fructose-bisphosphatase (FBP), EC 3.1.3.11
   D-Fructose 1,6-bisphosphate + H2O → D-Fructose 6-phosphate + Phosphate  (cytosol)
   Genes: WP_027670303.1

16. Phosphoglycerate mutase (PGM), EC 5.4.2.12
   D-Glycerate 2-phosphate ⇌ 3-Phospho-D-glycerate  (cytosol)
   Genes: WP_027670267.1 or WP_027671967.1

17. 1,4-alpha-glucan branching enzyme (glycogen -> bglycogen) (GLBRAN2), EC 2.4.1.18
   Glycogen → Branching glycogen  (cytosol)
   Genes: WP_027670648.1

18. Glycogen phosphorylase (GLCP2), EC 2.4.1.1
   Branching glycogen + Phosphate → D-Glucose 1-phosphate  (cytosol)
   Genes: WP_027670136.1

19. Glucose-1-phosphate adenylyltransferase (GLGC), EC 2.7.7.27
   ATP + D-Glucose 1-phosphate + H+ → ADPglucose + Diphosphate  (cytosol)
   Genes: WP_027670674.1

20. Glycogen synthase (ADPGlc) (GLCS1), EC 2.4.1.21
   ADPglucose → ADP + Glycogen + H+  (cytosol)
   Genes: WP_027669528.1 or WP_027670675.1

21. Glycogen phosphorylase (GLCP)
   Glycogen + Phosphate → D-Glucose 1-phosphate  (cytosol)
   Genes: WP_027670136.1 or WP_027670648.1

22. Glycogen debranching enzyme (bglycogen -> glycogen) (GLDBRAN2), EC 2.4.1.18
   Branching glycogen → Glycogen  (cytosol)
   Genes: WP_027670649.1

Genes: WP_027670908.1, WP_027670475.1, WP_027671764.1, WP_027670303.1, WP_027670359.1, WP_027670646.1, WP_027670665.1, WP_027670648.1, WP_027670136.1, WP_027669528.1, WP_027670675.1, WP_027670649.1, WP_027670674.1, WP_027670102.1, WP_027670856.1, WP_027670857.1, WP_027670858.1, WP_037055812.1, WP_027671950.1, WP_027671765.1, WP_027670267.1, WP_027671967.1, WP_027672917.1, WP_027670107.1, WP_027670183.1, WP_027669732.1